Protein lipoylation via endogenous pathway in Thermothelomyces thermophilus ATCC 42464

Class: Protein modification. Proteins placed by automatic annotation (unreviewed entries).

Sub-pathway: protein N(6)-(lipoyl)lysine from octanoyl-[acyl-carrier-protein]
Step 2 of 2: lipoyl synthase (EC 2.8.1.8). Genes: MYCTH_2297436 (G2Q5L5)
  [[Fe-S] cluster scaffold protein carrying a second [4Fe-4S](2+) cluster] + N(6)-octanoyl-L-lysyl-[protein] + 2 oxidized [2Fe-2S]-[ferredoxin] + 2 S-adenosyl-L-methionine + 4 H(+) = [[Fe-S] cluster scaffold protein] + N(6)-[(R)-dihydrolipoyl]-L-lysyl-[protein] + 4 Fe(3+) + 2 hydrogen sulfide + 2 5'-deoxyadenosine + 2 L-methionine + 2 reduced [2Fe-2S]-[ferredoxin] [RHEA:16585]
